Organism: Mycolicibacterium anyangense. Proteins placed by automatic annotation (unreviewed entries).

Sub-pathway: carbamoyl phosphate from L-arginine
Step 1 of 2: arginine deiminase (EC 3.5.3.6). Genes: arcA_1 (MANY_28580, A0A6N4WEA1), arcA_2 (MANY_49510, A0A6N4WHU3)
  L-arginine + H2O = L-citrulline + NH4(+) [RHEA:19597]

Pathway: L-arginine degradation via ADI pathway (amino-acid degradation) in Mycolicibacterium anyangense.
